Selenium Metabolism (SMP0465907, PW485314)

Organism: Citrobacter amalonaticus Y19
Category: Metabolite Pathway / Metabolic
Propagated by homology from SMP0001908

Summary:
The selenium metabolism begins with the introduction of selenate and selenite to the cytosol through a sulphate permease system. Once in the cell, selenate can be reduced to selenite through nitrate reductases A and Z. Selenite then interacts with glutathione and 2 hydrogen ions resulting in the release of 2 water molecules, a hydroxide molecule, a glutathione disulfide and a selenodiglutathione. The latter compound then reacts with NADPH+H resulting in the release of a NADP, a glutathione and a glutathioselenol. Glutathiolselenol can then be oxidize resulting in a a glutathiolselenol ion which can then interact with a water molecule resulting in a release of glutathion and selenium Glutathiolselenol can also react with NADPH and hydrogen ion resulting in a release of glutathione, NADP, a hydroxide molecule and a hydrogen selenide. This compound can react in a reversible reaction by being oxidized resulting in a hydrogen selenide ion . This compound can then be phosphorylated by interacting with an ATP and releasing a AMP, a phosphate and a selenophosphate.

Reactions among these elements:
1. glutathioselenol => Hydrogen selenide
2. Selenite => Selenic acid
3. Selenic acid + 2 Hydrogen Ion + 2 Electron => Selenite + Water; enzyme: Nitrate Reductase
4. Selenite => Selenodiglutathione
5. Selenodiglutathione => glutathioselenol
6. Selenodiglutathione + Glutathione => Oxidized glutathione + glutathioselenol
7. Selenite + 4 Glutathione + 2 Hydrogen Ion => Selenodiglutathione + Oxidized glutathione + 3 Water

Proteins:
Sulfate/thiosulfate transporter permease subunit; Transporter; Sulfate transport system permease protein cysT; Reductase; Nitrate reductase; Periplasmic nitrate reductase, electron transfer subunit

Genes in the diagram:
cysW, fbpC, F384_13465, F384_04305, F384_06290, F384_08235, narI, F384_07245, F384_05680, napB

Compounds and other labels in the diagram:
Adenosine monophosphate; Adenosine triphosphate; Electron; Glutathione; glutathioselenium; glutathioselenol; Hydrogen Ion; Hydrogen selenide; hydrogen selenide ion; Hydroxide; NADP; NADPH; Oxidized glutathione; Phosphate; Selenic acid; Selenite; Selenium; Selenodiglutathione; Selenophosphate; Water